Galactose metabolism - Paralysiella testudinis
KEGG pathway ptes00052
Organism: Paralysiella testudinis (Prokaryotes > Bacteria > Betaproteobacteria > Paralysiella)
Genes are placed on KEGG's reference pathway by orthology. The organism may not use every step.
Class: Metabolism > Carbohydrate metabolism

Galactose degradation, Leloir pathway, galactose => alpha-D-glucose-1P (module M00632, complete in this genome)
1. D-Galactose <=> alpha-D-Galactose (R10619, EC 5.1.3.3). Catalysed by aldose 1-epimerase: JQU52_09960.
2. alpha-D-Galactose => alpha-D-Galactose 1-phosphate. ATP + alpha-D-Galactose <=> ADP + alpha-D-Galactose 1-phosphate (R01092, EC 2.7.1.6). Catalysed by galactokinase: galK (JQU52_11865).
3. alpha-D-Galactose 1-phosphate + UDP-glucose <=> UDP-alpha-D-galactose + D-Glucose 1-phosphate. UDP-glucose + alpha-D-Galactose 1-phosphate <=> D-Glucose 1-phosphate + UDP-alpha-D-galactose (R00955, EC 2.7.7.12). Catalysed by UDPglucose--hexose-1-phosphate uridylyltransferase: JQU52_11860.
4. UDP-alpha-D-galactose <=> UDP-glucose. UDP-glucose <=> UDP-alpha-D-galactose (R00291, EC 5.1.3.2). Catalysed by UDP-glucose 4-epimerase: galE (JQU52_10465).

Further reactions
UDP-alpha-D-galactose <=> UDP-alpha-D-galactofuranose (R00505, EC 5.4.99.9). Catalysed by UDP-galactopyranose mutase: glf (JQU52_01410).
alpha-D-Glucose <=> alpha-D-Glucose 6-phosphate. ATP + alpha-D-Glucose <=> ADP + alpha-D-Glucose 6-phosphate (R01786, EC 2.7.1.2). Catalysed by glucokinase: JQU52_06170.
D-Glucose 1-phosphate <=> UDP-glucose. UTP + D-Glucose 1-phosphate <=> Diphosphate + UDP-glucose (R00289, EC 2.7.7.9). Catalysed by UTP--glucose-1-phosphate uridylyltransferase: galU (JQU52_05870).
D-Glucose 1-phosphate <=> alpha-D-Glucose 6-phosphate (R00959, EC 5.4.2.2). Catalysed by phosphoglucomutase: JQU52_06810.

Modules complete in this genome
Galactose degradation, Leloir pathway, galactose => alpha-D-glucose-1P (M00632)
UDP-Gal biosynthesis, Gal => UDP-Gal (M00554)
UDP-Galf biosynthesis, UDP-Glc => UDP-Galf (M01004)
